choline biosynthesis I

Organism: Phaseolus vulgaris
Source: CommonbeanCyc enzyme list, placed on PMN pathways by enzyme name (computationally predicted pathway/genome database)

Identifier: PWY-3385
Pathway class: Choline Biosynthesis
Part of: superpathway of choline biosynthesis
Linked pathways: phosphocholine -> choline biosynthesis III; choline -> glycine betaine biosynthesis III (plants)
Evidence in the reference record: computational
References: PMID 7748903

Summary (from the reference record of this pathway):
General information: Choline is a fundamental metabolite in plants because of its contribution to the synthesis of the membrane phospholipid phosphatidylcholine, which accounts for 40 to 60% of lipids in non-plastid plant membranes [PMID 12215503]. Choline is also a precursor for the formation of glycine betaine (glycine betaine biosynthesis III (plants)) in certain plants such as spinach, where this osmoprotectant is accumulated and confers also tolerance to salinity, drought, and other environmental stresses. In addition choline has been recognized as an essential nutrient for humans [PMID 11481443]. The choline biosynthetic pathway enables plants to decouple choline synthesis from lipid metabolism (Kennedy pathway - diacylglycerol and triacylglycerol biosynthesis) and provides them with the metabolic flexibility to adapt to environmental conditions where large and variable amounts of choline are beneficial for survival [PMID 11461929]. Pathway information: The first step in choline biosynthesis is the direct decarboxylation of serine to ethanolamine [PMID 11461929], which is catalyzed by a serine decarboxylase unique to plants [PMID 14634155]. Ethanolamine is widely recognized as the entrance compound to choline biosynthesis. The synthesis of choline from ethanolamine may take place at three parallel pathways, where three consecutive N-methylation steps are carried out either on free bases, phospho-bases, or phosphatidyl-bases [PMID 11481443]. Although choline biosynthesis accommodates different pathways in plants, most of them share the enzymatic step forming phosphoethanolamine. The N-methylation, catalyzed by the phosphoethanolamine N-methyltransferase (PEAMT), is considered to be the committing step exerting a major control over flux throughout the pathway. It has been demonstrated that the PEAMT of spinach catalyzes all three N-methylations necessary to yield phosphocholine. The confirmed intermediates of this pathway have been determined as monomethyl- and dimethylphosphoethanolamine [PMID 10799484]. However, Weretilnyk and coworkers [PMID 12228655] argued that the N-methylation of those three steps may be exercised by two different enzymes as they found a different behavior of the enzyme(s) in response to different light settings. The pathway displayed (methylation pathway) represents the main biosynthetic route as found in the chenopods family. The N-methylation may also occur species-specific on the free-base level or the phosphatidyl-base level as shown for soybean, castor bean and barley. Consequently, it has been assumed that the reactions embedded in the nucleotide and methylation pathways may be two characteristics of one overall phosphoaminoalcohol pathway for the formation of phosphatidylcholine in plants. The further metabolic fate of phosphocholine is also species-specific. Phosphocholine can either be directly dephosphorylated to release choline as observed in spinach [PMID 12232019] or incorporated into phosphatidylcholine with the subsequent release of choline, as in tobacco [PMID 10806254]. It has also been suggested that the hydrolization of sinapine yielding sinapic acid and cholin (sinapate ester biosynthesis) may contribute to the content of free choline in plants. The biosynthesis of choline appears to be regulated by a feedback response of phosphocholine inhibiting its own synthesis by decreasing N-methyltransferase (PEAMT) activities involved in the pathway [PMID 10799484]. Pre-growth of carrot and soybean suspension cells as well as Lemna paucicostata in choline enriched culture medium caused a significant decrease of methylated derivatives of phosphoethanolamine. In contrast, the activity of PEAMT was considerably increased when plants were exposed to salt stress [PMID 10799484] [PMID 12232019], which is consistent with the high demand for choline as osmoprotectant precursor in such plants.

Reactions in order:
1. H+ + L-serine => ethanolamine + CO2 (EC 4.1.1; RXN-5641)
   no enzyme is linked to this step in the database
2. ethanolamine + ATP => H+ + O-phosphoethanolamine + ADP (EC 2.7.1.82; ETHANOLAMINE-KINASE-RXN)
   enzyme: ethanolamine kinase, encoded by Phvul.011G197100, Phvul.007G083800, Phvul.009G197300, Phvul.005G017000, Phvul.004G089000
3. S-adenosyl-L-methionine + O-phosphoethanolamine => H+ + S-adenosyl-L-homocysteine + N-methylethanolamine phosphate (EC 2.1.1.103; 2.1.1.103-RXN)
   enzyme: phosphoethanolamine N-methyltransferase, encoded by Phvul.002G330400, Phvul.007G108000, Phvul.007G274300, Phvul.008G231000, Phvul.001G161900, Phvul.001G236300, Phvul.004G150500, Phvul.007G191900
4. S-adenosyl-L-methionine + N-methylethanolamine phosphate => H+ + N-dimethylethanolamine phosphate + S-adenosyl-L-homocysteine (EC 2.1.1.103; RXN-5642)
   no enzyme is linked to this step in the database
5. S-adenosyl-L-methionine + N-dimethylethanolamine phosphate => H+ + phosphocholine + S-adenosyl-L-homocysteine (EC 2.1.1.103; RXN-5643)
   no enzyme is linked to this step in the database
6. phosphocholine + H2O => choline + phosphate (EC 3.1.3.75; RXN-5647; location: periplasm (sensu Gram-negative Bacteria))
   enzyme: phosphocholine phosphatase, encoded by Phvul.010G140800, Phvul.002G304600, Phvul.010G141050, Phvul.010G140900, Phvul.010G141200, Phvul.005G160900, Phvul.005G160800

Genes (20): Phvul.011G197100, Phvul.007G083800, Phvul.009G197300, Phvul.005G017000, Phvul.004G089000, Phvul.002G330400, Phvul.007G108000, Phvul.007G274300, Phvul.008G231000, Phvul.001G161900, Phvul.001G236300, Phvul.004G150500, Phvul.007G191900, Phvul.010G140800, Phvul.002G304600, Phvul.010G141050, Phvul.010G140900, Phvul.010G141200, Phvul.005G160900, Phvul.005G160800
